# RNA degradation - Orcinus orca (killer whale)
KEGG pathway oor03018
Organism: Orcinus orca (killer whale) (Eukaryotes > Animals > Mammals > Artiodactyla)
Derived from the reference map by orthology, which does not show that the pathway is active here.
Class: Genetic Information Processing > Folding, sorting and degradation

Interactions and regulation (reference wiring, genes placed by orthology):
* Key: -> activation, -| inhibition, => induced expression, =| repressed expression, --- binding, -+- dissociation, ..> indirect effect, -/- lost interaction, ... state change.
* PAN2 --- PAN3
* PABPC1L group (PABPC1L, PABPC1, PABPC5, PABPC4L, PABPC4, PABPC1L2B, 101279967 [PABPC], 101281674 [PABPC]) --- BTG1 group (BTG1, BTG4, TOB1, BTG2, BTG3, TOB2, 101277794 [TOB], 125964066 [TOB])
* PABPC1L group -> PAN3 (binding/association)
* PABPC1L group -> CNOT7/CNOT8

Genes:
* PFKM (101275606): ATP-dependent 6-phosphofructokinase, muscle type isoform X3 [K00850; EC 2.7.1.11]
* PFKP (101282752): ATP-dependent 6-phosphofructokinase, platelet type isoform X1 [K00850; EC 2.7.1.11]
* PFKL (101284216): ATP-dependent 6-phosphofructokinase, liver type isoform X1 [K00850; EC 2.7.1.11]
* PNPT1 (101274804): polyribonucleotide nucleotidyltransferase 1, mitochondrial isoform X1 [K00962; EC 2.7.7.8]
* PARN (101285176): poly(A)-specific ribonuclease PARN isoform X2 [K01148; EC 3.1.13.4]
* PNLDC1 (101286303): poly(A)-specific ribonuclease PNLDC1 isoform X2 [K01148; EC 3.1.13.4]
* ENO1 (101276764): alpha-enolase [K01689; EC 4.2.1.11]
* ENO3 (101281561): beta-enolase isoform X1 [K01689; EC 4.2.1.11]
* ENO2 (101288340): gamma-enolase [K01689; EC 4.2.1.11]
* TENT4B (101270430): terminal nucleotidyltransferase 4B isoform X1 [K03514; EC 2.7.7.19]
* TENT4A (101287147): terminal nucleotidyltransferase 4A isoform X1 [K03514; EC 2.7.7.19]
* EXOSC9 (101272828): exosome complex component RRP45 [K03678]
* EXOSC2 (101281821): exosome complex component RRP4 [K03679]
* 101271413: LOW QUALITY PROTEIN: stress-70 protein, mitochondrial-like [K04043]
* HSPA9 (101274472): stress-70 protein, mitochondrial [K04043]
* 101274177: LOW QUALITY PROTEIN: 60 kDa heat shock protein, mitochondrial-like [K04077; EC 5.6.1.7]
* HSPD1 (101289849): 60 kDa heat shock protein, mitochondrial isoform X2 [K04077; EC 5.6.1.7]
* EXOSC1 (101269872): exosome complex component CSL4 [K07573]
* CNOT4 (101286369): CCR4-NOT transcription complex subunit 4 isoform X2 [K10643; EC 2.3.2.27]
* EXOSC4 (101282786): exosome complex component RRP41 [K11600]
* PAN2 (101282088): PAN2-PAN3 deadenylation complex catalytic subunit PAN2 isoform X3 [K12571; EC 3.1.13.4]
* PAN3 (101277720): PAB-dependent poly(A)-specific ribonuclease subunit 3 [K12572]
* CNOT3 (101274905): CCR4-NOT transcription complex subunit 3 [K12580]
* CNOT7 (101273653): CCR4-NOT transcription complex subunit 7/8 [K12581]
* CNOT8 (101286061): CCR4-NOT transcription complex subunit 7/8 [K12581]
* ST3GAL4 (101285628): CMP-N-acetylneuraminate-beta-galactosamide- alpha-2,3-sialyltransferase 4 isoform X6 [K12584; EC 3.6.1.59]
* DIS3 (101275709): exosome complex exonuclease DIS3/RRP44 [K12585; EC 3.1.13.-]
* EXOSC8 (101282111): exosome complex component RRP43 [K12586]
* EXOSC6 (101282155): exosome complex component MTR3 [K12587]
* EXOSC7 (101270497): exosome complex component RRP42 [K12589]
* EXOSC5 (101285438): exosome complex component RRP46 [K12590]
* EXOSC10 (101283837): exosome complex exonuclease RRP6 [K12591; EC 3.1.13.-]
* C1D (101272118): exosome complex protein LRP1 [K12592]
* MPHOSPH6 (101284439): M-phase phosphoprotein 6, animal type [K12593]
* ZCCHC7 (101279895): protein AIR1/2 [K12597]
* MTREX (101284931): exosome RNA helicase MTR4 isoform X3 [K12598; EC 5.6.2.6]
* SKIC2 (101280470): SKI2 subunit of superkiller complex protein isoform X1 [K12599; EC 5.6.2.6]
* SKIC3 (101280869): superkiller protein 3 [K12600]
* SKIC8 (101278047): WD repeat-containing protein 61 [K12602]
* CNOT6L (101285116): CCR4-NOT transcription complex subunit 6-like isoform X4 [K12603; EC 3.1.13.4]
* CNOT6 (101288361): CCR4-NOT transcription complex subunit 6 isoform X1 [K12603; EC 3.1.13.4]
* CNOT1 (101276315): CCR4-NOT transcription complex subunit 1 [K12604]
* CNOT2 (101289106): CCR4-NOT transcription complex subunit 2 [K12605]
* CNOT9 (101290414): CCR4-NOT transcription complex subunit 9 [K12606]
* CNOT10 (101270734): CCR4-NOT transcription complex subunit 10 [K12607]
* DCP1A (101276501): mRNA-decapping enzyme 1A isoform X1 [K12610; EC 3.-.-.-]
* DCP1B (101279243): mRNA-decapping enzyme 1B [K12611; EC 3.-.-.-]
* DCP2 (101274817): m7GpppN-mRNA hydrolase [K12613; EC 3.6.1.62]
* DDX6 (101275934): probable ATP-dependent RNA helicase DDX6 [K12614; EC 5.6.2.7]
* EDC3 (101286905): enhancer of mRNA-decapping protein 3 [K12615]
* EDC4 (101282401): enhancer of mRNA-decapping protein 4 [K12616]
* PATL1 (101288780): DNA topoisomerase 2-associated protein PAT1 [K12617]
* XRN1 (101275029): 5'-3' exoribonuclease 1 isoform X1 [K12618; EC 3.1.13.-]
* XRN2 (101282901): 5'-3' exoribonuclease 2 [K12619; EC 3.1.13.-]
* LSM1 (101277894): U6 snRNA-associated Sm-like protein LSm1 [K12620]
* LSM2 (101284570): U6 snRNA-associated Sm-like protein LSm2 [K12621]
* LSM3 (101278135): U6 snRNA-associated Sm-like protein LSm3 [K12622]
* 117200418: U6 snRNA-associated Sm-like protein LSm3 [K12622]
* LSM4 (101279834): U6 snRNA-associated Sm-like protein LSm4 [K12623]
* LSM5 (101274590): U6 snRNA-associated Sm-like protein LSm5 [K12624]
* LSM6 (101289925): U6 snRNA-associated Sm-like protein LSm6 [K12625]
* LSM7 (101284643): U6 snRNA-associated Sm-like protein LSm7 [K12626]
* LSM8 (101277580): U6 snRNA-associated Sm-like protein LSm8 [K12627]
* PABPC1L (101269469): polyadenylate-binding protein [K13126]
* PABPC1 (101276104): polyadenylate-binding protein [K13126]
* 101279967: polyadenylate-binding protein [K13126]
* PABPC5 (101281029): polyadenylate-binding protein [K13126]
* 101281674: polyadenylate-binding protein [K13126]
* PABPC4L (101284048): polyadenylate-binding protein [K13126]
* PABPC4 (101287036): polyadenylate-binding protein [K13126]
* PABPC1L2B (125963132): polyadenylate-binding protein [K13126]
* DHX36 (101285319): ATP-dependent DNA/RNA helicase DHX36 isoform X1 [K14442; EC 5.6.2.6]
* BTG1 (101269375): protein Tob/BTG [K14443]
* 101277794: protein Tob/BTG [K14443]
* BTG4 (101277921): protein Tob/BTG [K14443]
* TOB1 (101287589): protein Tob/BTG [K14443]
* BTG2 (101287689): protein Tob/BTG [K14443]
* BTG3 (101288278): protein Tob/BTG [K14443]
* TOB2 (101289589): protein Tob/BTG [K14443]
* 125964066: protein Tob/BTG [K14443]
* NUDT16 (101280616): U8 snoRNA-decapping enzyme [K16855; EC 3.6.1.62, 3.6.1.64]
* DIS3L (101285875): DIS3-like exonuclease 1 [K18681; EC 3.1.13.-]
